Gut microbiome atlas model msp_0417: Selenocompound metabolism
Organism: unclassified Alistipes (metagenomic species pangenome msp_0417)
4 reactions.
The model file names no subsystems; reactions are grouped by the subsystem or pathway that their identifiers have in BiGG, VMH, KEGG or MetaCyc, so a group may be only a fragment of its pathway.

1. ATP:sulfate adenylyltransferase, EC 2.7.7.4
   ATP + Selenate <-> PPi + Adenylylselenate  (cytosol)

2. Selenocystathionine L-homocysteine-lyase (deaminating), EC 4.4.1.8
   H2O + Selenocystathionine -> NH3 + Pyruvate + Selenohomocysteine  (cytosol)

3. selenocysteine synthase, EC 2.9.1.1
   2 H+ + Selenophosphate + L-Seryl-tRNA(Sec) <-> Phosphate + L-Selenocysteinyl-tRNA(Sec)  (cytosol)

4. Hydrogen selenide:NADP+ oxidoreductase, EC 1.8.1.-
   3 NADPH + 3 H+ + Selenite -> 3 H2O + 3 NADP + Selenide  (cytosol)